EMBL GEMs Frateuria terrea CGMCC 1 7053: Alternate Carbon Metabolism
Organism: Frateuria terrea CGMCC 1 7053
75 reactions and 59 genes.
The model file names no subsystems; reactions are grouped by the subsystem or pathway that their identifiers have in BiGG, VMH, KEGG or MetaCyc, so a group may be only a fragment of its pathway.

- H+ + NADH + 2-Dehydro-D-gluconate → D-Gluconate + NAD+ in the cytosol. 2-dehydro-D-gluconate reductase (NADH), encoded by WP_091332885.1.
- 5-Dehydro-D-gluconate + H+ + NADPH ⇌ D-Gluconate + NADP+ in the cytosol. 5-dehydro-D-gluconate reductase (EC 1.1.1.69), encoded by WP_091334688.1.
- ATP + D-Gluconate → 6-Phospho-D-gluconate + ADP + H+ in the cytosol. Gluconokinase (EC 2.7.1.12), encoded by WP_091335667.1.
- H+ + NADPH + 2-Dehydro-D-gluconate → D-Gluconate + NADP+ in the cytosol. 2-dehydro-D-gluconate reductase (NADPH) (EC 1.1.1.215), encoded by WP_091332885.1.
- D-Ribulose 5-phosphate ⇌ D-Arabinose 5-phosphate in the cytosol. Arabinose-5-phosphate isomerase (EC 5.3.1.13), encoded by WP_091339629.1.
- N-acetylmuramate 6-phosphate + H2O → N-Acetyl-D-glucosamine 6-phosphate + D-Lactate in the cytosol. N-acetylmuramate 6-phosphate hydrolase (EC 4.2.1.126), no gene assigned.
- N-Acetyl-D-glucosamine 6-phosphate + H2O → Acetate + D-Glucosamine 6-phosphate in the cytosol. N-acetylglucosamine-6-phosphate deacetylase (EC 3.5.1.25), encoded by WP_091338239.1.
- N-Acetyl-D-mannosamine 6-phosphate ⇌ N-Acetyl-D-glucosamine 6-phosphate in the cytosol. N-acetylmannosamine 6-phosphate epimerase (EC 5.1.3.9), no gene assigned.
- Adenosine + H2O → Adenine + D-Ribose in the cytosol. Adenosine hydrolase (EC 3.2.2.8), encoded by WP_091334498.1.
- ATP + D-Ribose → ADP + H+ + Alpha-D-Ribose 5-phosphate in the cytosol. Ribokinase (EC 2.7.1.15), encoded by WP_091335365.1.
- Methanol + NAD+ ⇌ Formaldehyde + H+ + NADH in the cytosol. Alcohol dehydrogenase (methanol) (EC 1.1.1.244), no gene assigned.
- D-Glyceraldehyde + H+ + NADH ⇌ Glycerol + NAD+ in the cytosol. Alcohol dehydrogenase (glycerol) (EC 1.1.1.72), encoded by WP_091338084.1.
- Acetaldehyde + H2O + NAD+ → Acetate + 2 H+ + NADH in the cytosol. Aldehyde dehydrogenase (acetaldehyde, NAD) (EC 1.2.1.5), encoded by WP_091336209.1.
- N-Acetyl-D-mannosamine + ATP → N-Acetyl-D-mannosamine 6-phosphate + ADP + H+ in the cytosol. N-acetyl-D-mannosamine kinase (EC 2.7.1.60), encoded by WP_091339614.1.
- D Arabinose ⇌ D-Ribulose in the cytosol. L-fucose isomerase (EC 5.3.1.3), encoded by WP_091334349.1.
- H2O + Cyclic diguanosine monophosphate → H+ + 5-Phosphoguanylyl(3->5)guanosine in the cytosol. 3,5-cyclic-nucleotide phosphodiesterase, encoded by WP_091332727.1 or WP_091333453.1 or WP_091335343.1 or WP_091336070.1 or WP_091336240.1 or WP_091337001.1 or WP_091337506.1 or WP_091340377.1 or WP_091340656.1.
- Cytidine + H2O → Cytosine + D-Ribose in the cytosol. Cytidine hydrolase (EC 3.2.2.8), encoded by WP_091334498.1.
- ATP + Deoxyribose → 2-Deoxy-D-ribose 5-phosphate + ADP + H+ in the cytosol. Deoxyribokinase (EC 2.7.1.15), encoded by WP_091335365.1.
- 2-Deoxy-D-ribose 1-phosphate ⇌ 2-Deoxy-D-ribose 5-phosphate in the cytosol. Phosphopentomutase 2 (deoxyribose) (EC 5.4.2.7), no gene assigned.
- D-tartrate → H2O + Oxaloacetate in the cytosol. D(-)-tartrate dehydratase (EC 4.2.1.81), encoded by WP_091335066.1.
- H2O + Oxaloacetate + Propanoyl-CoA → 2-Methylcitrate + CoA + H+ in the cytosol. 2-methylcitrate synthase (EC 2.3.3.5), encoded by WP_091337054.1.
- 2-Methylcitrate → Cis-2-Methylaconitate + H2O in the cytosol. 2-methylcitrate dehydratase (EC 4.2.1.79), encoded by WP_091337049.1.
- Cis-2-Methylaconitate + H2O ⇌ Methylisocitrate in the cytosol. 2-methylisocitrate dehydratase (EC 4.2.1.99), encoded by WP_091332769.1.
- Methylisocitrate ⇌ Pyruvate + Succinate in the cytosol. Methylisocitrate lyase (EC 4.1.3.30), encoded by WP_091337056.1 or WP_091339989.1.
- 2-Dehydro-3-deoxy-D-galactonate 6-phosphate ⇌ Glyceraldehyde 3-phosphate + Pyruvate in the cytosol. 2-dehydro-3-deoxy-6-phosphogalactonate aldolase (EC 4.1.2.55), encoded by WP_091334684.1.
- Propanoyl-CoA + Succinate → Propionate (n-C3:0) + Succinyl-CoA in the cytosol. Propanoyl-CoA: succinate CoA-transferase (EC 2.8.3.1), encoded by WP_091334256.1 or WP_091335903.1.
- ATP + CoA + Propionate (n-C3:0) → ADP + Phosphate + Propanoyl-CoA in the cytosol. Acetate-CoA ligase (ADP-forming) (EC 6.2.1.13), encoded by WP_091335385.1.
- 2-Oxobutanoate + CoA + Ferredoxin (oxidized form 4:2) ⇌ CO2 + H+ + Propanoyl-CoA + Ferredoxin (reduced form 4:2) in the cytosol. Pyruvate synthase, no gene assigned.
- (S)-3-Methyl-2-oxopentanoate + CoA + Ferredoxin (oxidized form 4:2) ⇌ CO2 + H+ + 2-Methylbutanoyl-CoA + Ferredoxin (reduced form 4:2) in the cytosol. 3-methyl-2-oxopentanoate dehydrogenase (ferredoxin), no gene assigned.
- ATP + D-Fructose 1-phosphate → ADP + D-Fructose 1,6-bisphosphate + H+ in the cytosol. Fructose-1-phosphate kinase (EC 2.7.1.56), encoded by WP_091333622.1.
- Glycerol 3-phosphate + NADP+ ⇌ Dihydroxyacetone phosphate + H+ + NADPH in the cytosol. Glycerol-3-phosphate dehydrogenase (NADP) (EC 1.1.1.94), encoded by WP_091337947.1.
- D-Galactonate → 2-Dehydro-3-deoxy-D-galactonate + H2O in the cytosol. Galactonate dehydratase (EC 4.2.1.6), encoded by WP_091334684.1 or WP_091334686.1.
- 2-Dehydro-3-deoxy-D-galactonate + ATP → 2-Dehydro-3-deoxy-D-galactonate 6-phosphate + ADP + H+ in the cytosol. 2-dehydro-3-deoxygalactonokinase (EC 2.7.1.58), encoded by WP_091334682.1.
- H2O + Melibiose → D-Galactose + D-Glucose in the cytosol. A-galactosidase (melibiose) (EC 3.2.1.22), encoded by WP_091336195.1 or WP_091336553.1 or WP_091340482.1.
- ATP + D-Galactose ⇌ ADP + Alpha-D-Galactose 1-phosphate + H+ in the cytosol. Galactokinase (EC 2.7.1.6), no gene assigned.
- Alpha-D-Galactose 1-phosphate + UDPglucose ⇌ D-Glucose 1-phosphate + UDPgalactose in the cytosol. UDPglucose--hexose-1-phosphate uridylyltransferase (EC 2.7.7.12), no gene assigned.
- D-Glucose 1-phosphate ⇌ D-Glucose 6-phosphate in the cytosol. Phosphoglucomutase (EC 5.4.2.5), encoded by WP_091337940.1.
- D-Glucose 6-phosphate + UDPglucose → H+ + Alpha,alpha'-Trehalose 6-phosphate + UDP in the cytosol. Alpha,alpha-trehalose-phosphate synthase (UDP-forming) (EC 2.4.1.15), encoded by WP_091339731.1.
- H2O + Alpha,alpha'-Trehalose 6-phosphate → D-Glucose 6-phosphate + D-Glucose in the cytosol. Trehalose-6-phosphate hydrolase (EC 3.2.1.93), encoded by WP_091335990.1 or WP_091336188.1.
- H2O + Alpha,alpha'-Trehalose 6-phosphate → Phosphate + Trehalose in the cytosol. Trehalose-phosphatase (EC 3.1.3.12), encoded by WP_091336524.1 or WP_091339731.1 or WP_091339734.1.
- Trehalose ⇌ Maltose in the cytosol. Maltose trehalose isomerase (EC 5.4.99.16), encoded by WP_091335952.1 or WP_091335954.1.
- Maltose + Maltotriose → D-Glucose + Maltotetraose in the cytosol. Amylomaltase (maltotriose) (EC 2.4.1.25), encoded by WP_091335962.1.
- Maltose + Maltotetraose → D-Glucose + Maltopentaose in the cytosol. Amylomaltase (maltotetraose) (EC 2.4.1.25), encoded by WP_091335962.1.
- Maltose + Maltopentaose → D-Glucose + Maltohexaose in the cytosol. Amylomaltase (maltopentaose) (EC 2.4.1.25), encoded by WP_091335962.1.
- Maltose + Maltohexaose → D-Glucose + Maltoheptaose in the cytosol. Amylomaltase (maltohexaose) (EC 2.4.1.25), encoded by WP_091335962.1.
- H2O + Maltoheptaose → D-Glucose + Maltohexaose in the cytosol. Maltodextrin glucosidase (maltoheptaose) (EC 3.2.1.20), encoded by WP_091336188.1 or WP_091336195.1 or WP_091336553.1.
- H2O + Maltohexaose → D-Glucose + Maltopentaose in the cytosol. Maltodextrin glucosidase (maltohexaose) (EC 3.2.1.20), encoded by WP_091336188.1 or WP_091336195.1 or WP_091336553.1.
- H2O + Maltopentaose → D-Glucose + Maltotetraose in the cytosol. Maltodextrin glucosidase (maltopentaose) (EC 3.2.1.74), encoded by WP_091336188.1 or WP_091336195.1 or WP_091336553.1.
- H2O + Maltotetraose → D-Glucose + Maltotriose in the cytosol. Maltodextrin glucosidase (maltotetraose), encoded by WP_091336188.1 or WP_091336195.1 or WP_091336553.1.
- H2O + Maltotriose → D-Glucose + Maltose in the cytosol. Maltodextrin glucosidase (maltotriose) (EC 3.2.1.20), encoded by WP_091336188.1 or WP_091336195.1 or WP_091336553.1.
- Maltotetraose → Maltosyltrehalose in the cytosol. Maltooligosyltrehalose synthase (maltotetraose), no gene assigned.
- H2O + Maltosyltrehalose → Maltose + Trehalose in the cytosol. Maltooligosyltrehalose trehalohydrolase (maltosyltrehalose), encoded by WP_091335960.1.
- H2O + Trehalose → 2 D-Glucose in the cytosol. Alpha,alpha-trehalase (EC 3.2.1.28), encoded by WP_091337061.1 or WP_091338307.1.
- Maltopentaose → Maltotriosyltrehalose in the cytosol. Maltooligosyltrehalose synthase (maltopentaose), no gene assigned.
- H2O + Maltotriosyltrehalose → Maltotriose + Trehalose in the cytosol. Maltooligosyltrehalose trehalohydrolase (maltotriosyltrehalose), encoded by WP_091335960.1.
- Maltohexaose → Maltotetraosyltrehalose in the cytosol. Maltooligosyltrehalose synthase (maltohexaose), no gene assigned.
- H2O + Maltotetraosyltrehalose → Maltotetraose + Trehalose in the cytosol. Maltooligosyltrehalose trehalohydrolase (maltotetraosyltrehalose), encoded by WP_091335960.1.
- Maltoheptaose → Maltopentaosyltrehalose in the cytosol. Maltooligosyltrehalose synthase (maltoheptaose), no gene assigned.
- H2O + Maltopentaosyltrehalose → Maltopentaose + Trehalose in the cytosol. Maltooligosyltrehalose trehalohydrolase (maltopentaosyltrehalose), encoded by WP_091335960.1.
- UDPglucose ⇌ UDPgalactose in the cytosol. UDPglucose 4-epimerase (EC 5.1.3.2), encoded by WP_091334922.1 or WP_091339594.1.
- ATP + D-Mannose → ADP + H+ + D-Mannose 6-phosphate in the cytosol. Hexokinase (D-mannose:ATP) (EC 2.7.1.7), no gene assigned.
- D-Mannose 6-phosphate ⇌ D-Fructose 6-phosphate in the cytosol. Mannose-6-phosphate isomerase (EC 5.3.1.8), encoded by WP_091340126.1.
- D-Mannose 1-phosphate ⇌ D-Mannose 6-phosphate in the cytosol. Phosphomannomutase (EC 5.4.2.8), encoded by WP_091335578.1.
- H+ + Hydroxypyruvate + NADH → (R)-Glycerate + NAD+ in the cytosol. Hydroxypyruvate reductase (NADH) (EC 1.1.1.81), encoded by WP_091332885.1.
- H+ + Hydroxypyruvate + NADPH → (R)-Glycerate + NADP+ in the cytosol. Hydroxypyruvate reductase (NADPH) (EC 1.1.1.81), encoded by WP_091332885.1.
- 5-Dehydro-D-gluconate + H+ + NADH ⇌ L-Idonate + NAD+ in the cytosol. L-idonate 5-dehydrogenase (EC 1.1.1.366), no gene assigned.
- Myo-Inositol + NADP+ ⇌ H+ + NADPH + 2-Inosose in the cytosol. Ketoinositol reductase, no gene assigned.
- H2O + Lactose → D-Galactose + D-Glucose in the cytosol. B-galactosidase (EC 3.2.1.23), encoded by WP_091334321.1 or WP_091340356.1.
- H2O + Lactose → D-Galactose + D-Glucose in the periplasm. B-galactosidase (EC 3.2.1.23), encoded by WP_091334321.1.
- H2O + L-Lactaldehyde + NAD+ → 2 H+ + L-Lactate + NADH in the cytosol. Lactaldehyde dehydrogenase (EC 1.2.1.22), encoded by WP_091338084.1.
- H+ + L-Lactaldehyde + NADH ⇌ (S)-Propane-1,2-diol + NAD+ in the cytosol. Lacaldehyde reductase (S-propane-1,2-diol forming) (EC 1.1.1.77), no gene assigned.
- 2-Phosphoglycolate + H2O → Glycolate + Phosphate in the cytosol. Phosphoglycolate phosphatase (EC 3.1.3.18), encoded by WP_091333169.1 or WP_091337940.1 or WP_091338457.1 or WP_091338922.1.
- H2O + Sucrose → D-Fructose + D-Glucose in the cytosol. Sucrose hydrolyzing enzyme (EC 3.2.1.48), encoded by WP_091336188.1.
- ATP + D-Fructose → ADP + D-Fructose 6-phosphate + H+ in the cytosol. Hexokinase (D-fructose:ATP) (EC 2.7.1.4), encoded by WP_091334171.1.
- H2O + Uridine → D-Ribose + Uracil in the cytosol. Uridine hydrolase (EC 3.2.2.3), encoded by WP_091334498.1.

Genes: WP_091332885.1, WP_091334688.1, WP_091339629.1, WP_091335385.1, WP_091334498.1, WP_091338239.1, WP_091338084.1, WP_091336209.1, WP_091335962.1, WP_091339614.1, WP_091334349.1, WP_091332727.1, WP_091333453.1, WP_091335343.1, WP_091336070.1, WP_091336240.1, WP_091337001.1, WP_091337506.1, WP_091340377.1, WP_091340656.1, WP_091334682.1, WP_091334684.1, WP_091335365.1, WP_091335066.1, WP_091333622.1, WP_091337947.1, WP_091334686.1, WP_091336195.1, WP_091336553.1, WP_091340482.1, WP_091335667.1, WP_091334171.1, WP_091334321.1, WP_091340356.1, WP_091340126.1, WP_091337049.1, WP_091337056.1, WP_091339989.1, WP_091337054.1, WP_091332769.1, WP_091336188.1, WP_091335960.1, WP_091335952.1, WP_091335954.1, WP_091333169.1, WP_091337940.1, WP_091338457.1, WP_091338922.1, WP_091335578.1, WP_091334256.1, WP_091335903.1, WP_091335990.1, WP_091336524.1, WP_091339731.1, WP_091339734.1, WP_091337061.1, WP_091338307.1, WP_091334922.1, WP_091339594.1